One subsystem of Gut microbiome atlas model msp_0459, a genome-scale metabolic model of unclassified Roseburia (metagenomic species pangenome msp_0459): 3 reactions.
The model file names no subsystems; reactions are grouped by the subsystem or pathway that their identifiers have in BiGG, VMH, KEGG or MetaCyc, so a group may be only a fragment of its pathway.

1. Ammonia:(acceptor) oxidoreductase, EC 1.7.1.10, 1.7.99.1
   NADH + 2 H+ + Hydroxylamine -> H2O + NAD + NH3  (cytosol)

2. Nitrile aminohydrolase, EC 3.5.5.1, 3.5.5.2, 3.5.5.5, 3.5.5.7
   2 H2O + R-CN <-> NH3 + Carboxylic acid  (cytosol)

3. ATP:carbamate phosphotransferase, EC 2.7.2.2
   ADP + Carbamoylphosphate -> ATP + H+ + Carbamate  (cytosol)

Subsystem: Nitrogen metabolism